(R)-pantothenate biosynthesis in Botrimarina hoheduenensis

Class: Cofactor biosynthesis. Proteins placed by automatic annotation (unreviewed entries).

Sub-pathway: (R)-pantoate from 3-methyl-2-oxobutanoate
Step 1 of 2: 3-methyl-2-oxobutanoate hydroxymethyltransferase (EC 2.1.2.11). Genes: panB (Pla111_10360, A0A5C5WCM3)
  (6R)-5,10-methylene-5,6,7,8-tetrahydrofolate + 3-methyl-2-oxobutanoate + H2O = 2-dehydropantoate + (6S)-5,6,7,8-tetrahydrofolate [RHEA:11824]

Sub-pathway: (R)-pantothenate from (R)-pantoate and beta-alanine
Step 1 of 1: pantoate--beta-alanine ligase (AMP-forming) (EC 6.3.2.1). Genes: panC (Pla111_16550, A0A5C5W955)
  (R)-pantoate + beta-alanine + ATP = (R)-pantothenate + AMP + diphosphate + H(+) [RHEA:10912]
